Purine metabolism - Echinicola strongylocentroti
KEGG pathway est00230
Organism: Echinicola strongylocentroti (Prokaryotes > Bacteria > Bacteroidota > Echinicola)
Genes are placed on KEGG's reference pathway by orthology. The organism may not use every step.
Class: Metabolism > Nucleotide metabolism

[De novo purine biosynthesis, PRPP + glutamine => IMP (module M00048, complete in this genome)]
1) 5-Phospho-alpha-D-ribose 1-diphosphate + L-Glutamine => 5-Phosphoribosylamine. 5-Phosphoribosylamine + Diphosphate + L-Glutamate <=> L-Glutamine + 5-Phospho-alpha-D-ribose 1-diphosphate + H2O (R01072, EC 2.4.2.14). Catalysed by amidophosphoribosyltransferase: DN752_06400.
2) 5-Phosphoribosylamine => 5'-Phosphoribosylglycinamide. ATP + 5-Phosphoribosylamine + Glycine <=> ADP + Orthophosphate + 5'-Phosphoribosylglycinamide (R04144, EC 6.3.4.13). Catalysed by phosphoribosylamine---glycine ligase: DN752_07375.
3) 5'-Phosphoribosylglycinamide => 5'-Phosphoribosyl-N-formylglycinamide. 10-Formyltetrahydrofolate + 5'-Phosphoribosylglycinamide <=> Tetrahydrofolate + 5'-Phosphoribosyl-N-formylglycinamide (R04325, EC 2.1.2.2). Catalysed by phosphoribosylglycinamide formyltransferase 1: purN (DN752_11295).
4) 5'-Phosphoribosyl-N-formylglycinamide => 2-(Formamido)-N1-(5'-phosphoribosyl)acetamidine. ATP + 5'-Phosphoribosyl-N-formylglycinamide + L-Glutamine + H2O <=> ADP + Orthophosphate + 2-(Formamido)-N1-(5'-phosphoribosyl)acetamidine + L-Glutamate (R04463, EC 6.3.5.3). Catalysed by phosphoribosylformylglycinamidine synthase: DN752_05750.
5) 2-(Formamido)-N1-(5'-phosphoribosyl)acetamidine => Aminoimidazole ribotide. ATP + 2-(Formamido)-N1-(5'-phosphoribosyl)acetamidine <=> ADP + Orthophosphate + Aminoimidazole ribotide (R04208, EC 6.3.3.1). Catalysed by phosphoribosylformylglycinamidine cyclo-ligase: DN752_10005.
6) Aminoimidazole ribotide => 5-Carboxyamino-1-(5-phospho-D-ribosyl)imidazole. ATP + Aminoimidazole ribotide + HCO3- <=> ADP + Orthophosphate + 5-Carboxyamino-1-(5-phospho-D-ribosyl)imidazole (R07404, EC 6.3.4.18). Catalysed by 5-(carboxyamino)imidazole ribonucleotide synthase: DN752_11425.
7) 5-Carboxyamino-1-(5-phospho-D-ribosyl)imidazole <=> 1-(5-Phospho-D-ribosyl)-5-amino-4-imidazolecarboxylate (R07405, EC 5.4.99.18). Catalysed by 5-(carboxyamino)imidazole ribonucleotide mutase: purE (DN752_11420).
8) 1-(5-Phospho-D-ribosyl)-5-amino-4-imidazolecarboxylate <=> 1-(5'-Phosphoribosyl)-5-amino-4-(N-succinocarboxamide)-imidazole. ATP + 1-(5-Phospho-D-ribosyl)-5-amino-4-imidazolecarboxylate + L-Aspartate <=> ADP + Orthophosphate + 1-(5'-Phosphoribosyl)-5-amino-4-(N-succinocarboxamide)-imidazole (R04591, EC 6.3.2.6). Catalysed by phosphoribosylaminoimidazole-succinocarboxamide synthase: DN752_01885.
9) 1-(5'-Phosphoribosyl)-5-amino-4-(N-succinocarboxamide)-imidazole <=> 1-(5'-Phosphoribosyl)-5-amino-4-imidazolecarboxamide. 1-(5'-Phosphoribosyl)-5-amino-4-(N-succinocarboxamide)-imidazole <=> Fumarate + 1-(5'-Phosphoribosyl)-5-amino-4-imidazolecarboxamide (R04559, EC 4.3.2.2). Catalysed by adenylosuccinate lyase: DN752_08355.
10) 1-(5'-Phosphoribosyl)-5-amino-4-imidazolecarboxamide => 1-(5'-Phosphoribosyl)-5-formamido-4-imidazolecarboxamide. 10-Formyltetrahydrofolate + 1-(5'-Phosphoribosyl)-5-amino-4-imidazolecarboxamide <=> Tetrahydrofolate + 1-(5'-Phosphoribosyl)-5-formamido-4-imidazolecarboxamide (R04560, EC 2.1.2.3). Catalysed by phosphoribosylaminoimidazolecarboxamide formyltransferase / IMP cyclohydrolase: DN752_11290.
11) 1-(5'-Phosphoribosyl)-5-formamido-4-imidazolecarboxamide <=> IMP. IMP + H2O <=> 1-(5'-Phosphoribosyl)-5-formamido-4-imidazolecarboxamide (R01127, EC 3.5.4.10). Catalysed by phosphoribosylaminoimidazolecarboxamide formyltransferase / IMP cyclohydrolase: DN752_11290.

[Guanine ribonucleotide biosynthesis, IMP => GDP,GTP (module M00050, complete in this genome)]
1) IMP => Xanthosine 5'-phosphate. IMP + NAD+ + H2O <=> Xanthosine 5'-phosphate + NADH + H+ (R01130, EC 1.1.1.205). Catalysed by IMP dehydrogenase: DN752_12930.
2) Xanthosine 5'-phosphate => GMP. ATP + Xanthosine 5'-phosphate + Ammonia <=> AMP + Diphosphate + GMP (R01230, EC 6.3.5.2). Catalysed by GMP synthase (glutamine-hydrolysing): DN752_07295. Alternatively: ATP + Xanthosine 5'-phosphate + L-Glutamine + H2O <=> AMP + Diphosphate + GMP + L-Glutamate (R01231, EC 6.3.5.2). Catalysed by GMP synthase (glutamine-hydrolysing): DN752_07295.
3) GMP <=> GDP. ATP + GMP <=> ADP + GDP (R00332, EC 2.7.4.8). Catalysed by guanylate kinase: DN752_07960.
4) GDP <=> GTP. ATP + GDP <=> ADP + GTP (R00330, EC 2.7.4.6). Catalysed by nucleoside-diphosphate kinase: DN752_10635.

[Adenine ribonucleotide biosynthesis, IMP => ADP,ATP (module M00049, complete in this genome)]
1) IMP => N6-(1,2-Dicarboxyethyl)-AMP. GTP + IMP + L-Aspartate <=> GDP + Orthophosphate + N6-(1,2-Dicarboxyethyl)-AMP (R01135, EC 6.3.4.4). Catalysed by adenylosuccinate synthase: DN752_06275.
2) N6-(1,2-Dicarboxyethyl)-AMP => AMP. N6-(1,2-Dicarboxyethyl)-AMP <=> Fumarate + AMP (R01083, EC 4.3.2.2). Catalysed by adenylosuccinate lyase: DN752_08355.
3) AMP <=> ADP. ATP + AMP <=> 2 ADP (R00127, EC 2.7.4.3). Catalysed by adenylate kinase: DN752_09320.
4) ADP <=> ATP. ATP + NDP <=> ADP + Nucleoside triphosphate (R00331, EC 2.7.4.6). Catalysed by nucleoside-diphosphate kinase: DN752_10635.

[Deoxyribonucleotide biosynthesis, ADP/GDP/CDP/UDP => dATP/dGTP/dCTP/dUTP (module M00053, complete in this genome)]
1) ADP => dADP. dADP + Thioredoxin disulfide + H2O <=> Thioredoxin + ADP (R02017, EC 1.17.4.1). Catalysed by ribonucleoside-diphosphate reductase alpha chain: DN752_14835; ribonucleoside-diphosphate reductase beta chain: DN752_14840.
2) dADP <=> dATP. ATP + dADP <=> ADP + dATP (R01137, EC 2.7.4.6). Catalysed by nucleoside-diphosphate kinase: DN752_10635.
3) New starting compound: GDP => dGDP. dGDP + Thioredoxin disulfide + H2O <=> GDP + Thioredoxin (R02019, EC 1.17.4.1). Catalysed by ribonucleoside-diphosphate reductase alpha chain: DN752_14835; ribonucleoside-diphosphate reductase beta chain: DN752_14840.
4) dGDP <=> dGTP. ATP + dGDP <=> ADP + dGTP (R01857, EC 2.7.4.6). Catalysed by nucleoside-diphosphate kinase: DN752_10635.
5) New starting compound: CDP => dCDP. dCDP + Thioredoxin disulfide + H2O <=> Thioredoxin + CDP (R02024, EC 1.17.4.1). Catalysed by ribonucleoside-diphosphate reductase alpha chain: DN752_14835; ribonucleoside-diphosphate reductase beta chain: DN752_14840.
6) dCDP => dCTP. ATP + dCDP <=> ADP + dCTP (R02326, EC 2.7.4.6). Catalysed by nucleoside-diphosphate kinase: DN752_10635.
7) New starting compound: UDP => dUDP. dUDP + Thioredoxin disulfide + H2O <=> Thioredoxin + UDP (R02018, EC 1.17.4.1). Catalysed by ribonucleoside-diphosphate reductase alpha chain: DN752_14835; ribonucleoside-diphosphate reductase beta chain: DN752_14840.
8) dUDP => dUTP. ATP + dUDP <=> ADP + dUTP (R02331, EC 2.7.4.6). Catalysed by nucleoside-diphosphate kinase: DN752_10635.

[Guanine ribonucleotide degradation, GMP => Urate (module M00959, partly present)]
1) GMP => Guanosine. GMP + H2O <=> Guanosine + Orthophosphate (R01227, EC 3.1.3.5). Catalysed by 5'/3'-nucleotidase: surE (DN752_18835), DN752_23930.
2) Guanosine <=> Guanine. Guanosine + Orthophosphate <=> Guanine + alpha-D-Ribose 1-phosphate (R02147, EC 2.4.2.1). Catalysed by purine-nucleoside phosphorylase: DN752_08040.
3) Guanine => Xanthine. Guanine + H2O <=> Xanthine + Ammonia (R01676, EC 3.5.4.3). Catalysed by guanine deaminase: DN752_02505.
4) Xanthine => Urate. Reaction R02103 or R02107. No gene is listed for this step.

[Further reactions]
* IMP => Inosine. IMP + H2O <=> Inosine + Orthophosphate (R01126, EC 3.1.3.5). Catalysed by 5'/3'-nucleotidase: surE, DN752_23930.
* AMP => Adenosine. AMP + H2O <=> Adenosine + Orthophosphate (R00183, EC 3.1.3.5). Catalysed by 5'/3'-nucleotidase: surE, DN752_23930.
* Inosine <=> Hypoxanthine. Inosine + Orthophosphate <=> Hypoxanthine + alpha-D-Ribose 1-phosphate (R01863, EC 2.4.2.1). Catalysed by purine-nucleoside phosphorylase: DN752_08040.
* D-Ribose 5-phosphate => 5-Phospho-alpha-D-ribose 1-diphosphate. ATP + D-Ribose 5-phosphate <=> AMP + 5-Phospho-alpha-D-ribose 1-diphosphate (R01049, EC 2.7.6.1). Catalysed by ribose-phosphate pyrophosphokinase: DN752_06135.
* Adenine => Hypoxanthine. Adenine + H2O <=> Hypoxanthine + Ammonia (R01244, EC 3.5.4.2). Catalysed by adenine deaminase: ade (DN752_15720).
* Hypoxanthine => IMP. IMP + Diphosphate <=> Hypoxanthine + 5-Phospho-alpha-D-ribose 1-diphosphate (R01132, EC 2.4.2.8). Catalysed by hypoxanthine phosphoribosyltransferase: hpt (DN752_09325).
* Adenine <=> Deoxyadenosine. Deoxyadenosine + Orthophosphate <=> Adenine + 2-Deoxy-D-ribose 1-phosphate (R02557, EC 2.4.2.1). Catalysed by purine-nucleoside phosphorylase: DN752_08040.
* Deoxyadenosine => dAMP. ATP + Deoxyadenosine <=> ADP + dAMP (R02089, EC 2.7.1.76). Catalysed by deoxyadenosine/deoxycytidine kinase: DN752_23110.
* dAMP <=> dADP. ATP + dAMP <=> ADP + dADP (R01547, EC 2.7.4.3). Catalysed by adenylate kinase: DN752_09320.
* dAMP <=> Deoxyadenosine. dAMP + H2O <=> Deoxyadenosine + Orthophosphate (R02088, EC 3.1.3.5, 3.1.3.89). Catalysed by 5'/3'-nucleotidase: surE, DN752_23930; 5'-nucleotidase: DN752_17965.
* Deoxyinosine <=> Hypoxanthine. Deoxyinosine + Orthophosphate <=> Hypoxanthine + 2-Deoxy-D-ribose 1-phosphate (R02748, EC 2.4.2.1). Catalysed by purine-nucleoside phosphorylase: DN752_08040.
* Adenosine <=> Adenine. Adenosine + Orthophosphate <=> Adenine + alpha-D-Ribose 1-phosphate (R01561, EC 2.4.2.1). Catalysed by purine-nucleoside phosphorylase: DN752_08040.
* Xanthine => Xanthosine 5'-phosphate. Xanthosine 5'-phosphate + Diphosphate <=> Xanthine + 5-Phospho-alpha-D-ribose 1-diphosphate (R02142, EC 2.4.2.8). Catalysed by hypoxanthine phosphoribosyltransferase: hpt.
* Xanthosine 5'-phosphate => Xanthosine. Xanthosine 5'-phosphate + H2O <=> Xanthosine + Orthophosphate (R02719, EC 3.1.3.5). Catalysed by 5'/3'-nucleotidase: surE, DN752_23930.
* Xanthosine <=> Xanthine. Xanthosine + Orthophosphate <=> Xanthine + alpha-D-Ribose 1-phosphate (R02297, EC 2.4.2.1). Catalysed by purine-nucleoside phosphorylase: DN752_08040.
* Urea => HCO3- + Ammonia. Urea + 2 H2O <=> HCO3- + 2 Ammonia (R13420, EC 3.5.1.5). Catalysed by urease subunit alpha: ureC (DN752_00050); urease subunit beta: DN752_00045; urease subunit gamma: ureA (DN752_00040).
* Guanine => GMP. GMP + Diphosphate <=> Guanine + 5-Phospho-alpha-D-ribose 1-diphosphate (R01229, EC 2.4.2.8). Catalysed by hypoxanthine phosphoribosyltransferase: hpt.
* dGTP => dGMP. dGTP + H2O <=> dGMP + Diphosphate (R01855, EC 3.6.1.-). Catalysed by XTP/dITP diphosphohydrolase: DN752_11995.
* dGMP <=> Deoxyguanosine. dGMP + H2O <=> Deoxyguanosine + Orthophosphate (R01968, EC 3.1.3.5, 3.1.3.89). Catalysed by 5'/3'-nucleotidase: surE, DN752_23930; 5'-nucleotidase: DN752_17965.
* dGMP <=> dGDP. ATP + dGMP <=> ADP + dGDP (R02090, EC 2.7.4.8). Catalysed by guanylate kinase: DN752_07960.
* N6-Succino-2-amino-2'-deoxyadenylate => dZMP. N6-Succino-2-amino-2'-deoxyadenylate <=> dZMP + Fumarate (R12851, EC 4.3.2.2). Catalysed by adenylosuccinate lyase: DN752_08355.
* dZMP => dZDP. dZMP + ATP <=> dZDP + ADP (R12852, EC 2.7.4.8). Catalysed by guanylate kinase: DN752_07960.
* dZDP => dZTP. dZDP + ATP <=> dZTP + ADP (R12853, EC 2.7.4.6). Catalysed by nucleoside-diphosphate kinase: DN752_10635.
* Deoxyguanosine <=> Guanine. Deoxyguanosine + Orthophosphate <=> Guanine + 2-Deoxy-D-ribose 1-phosphate (R01969, EC 2.4.2.1). Catalysed by purine-nucleoside phosphorylase: DN752_08040.
* dGTP => Deoxyguanosine. dGTP + H2O <=> Deoxyguanosine + Triphosphate (R01856, EC 3.1.5.1). Catalysed by dGTPase: DN752_10850.
* GTP => Guanosine 3'-diphosphate 5'-triphosphate. ATP + GTP <=> AMP + Guanosine 3'-diphosphate 5'-triphosphate (R00429, EC 2.7.6.5). Catalysed by GTP diphosphokinase / guanosine-3',5'-bis(diphosphate) 3'-diphosphatase: DN752_06290.
* Guanosine 3'-diphosphate 5'-triphosphate <=> Guanosine 3',5'-bis(diphosphate). Guanosine 3'-diphosphate 5'-triphosphate + H2O <=> Guanosine 3',5'-bis(diphosphate) + Orthophosphate (R03409, EC 3.6.1.11, 3.6.1.40). Catalysed by exopolyphosphatase / guanosine-5'-triphosphate,3'-diphosphate pyrophosphatase: DN752_07345, DN752_08705, DN752_21685.
* Guanosine 3',5'-bis(diphosphate) <=> GDP. Guanosine 3',5'-bis(diphosphate) + H2O <=> GDP + Diphosphate (R00336, EC 3.1.7.2). Catalysed by GTP diphosphokinase / guanosine-3',5'-bis(diphosphate) 3'-diphosphatase: DN752_06290.
* ITP => IDP. ITP + H2O <=> IDP + Orthophosphate (R00719, EC 3.6.1.73). Catalysed by inosine/xanthosine triphosphatase: DN752_12615.
* IDP <=> ITP. ATP + IDP <=> ADP + ITP (R00722, EC 2.7.4.6). Catalysed by nucleoside-diphosphate kinase: DN752_10635.
* ITP => IMP. ITP + H2O <=> IMP + Diphosphate (R00720, EC 3.6.1.66). Catalysed by XTP/dITP diphosphohydrolase: DN752_11995.
* ADP-ribose => D-Ribose 5-phosphate. ADP-ribose + H2O <=> AMP + D-Ribose 5-phosphate (R01054, EC 3.6.1.13, 3.6.1.-). Catalysed by ADP-ribose diphosphatase: DN752_16625.
* alpha-D-Ribose 1-phosphate <=> D-Ribose 5-phosphate (R01057, EC 5.4.2.2). Catalysed by phosphoglucomutase: DN752_21620.
* XTP => Xanthosine 5'-phosphate. XTP + H2O <=> Xanthosine 5'-phosphate + Diphosphate (R02720, EC 3.6.1.66). Catalysed by XTP/dITP diphosphohydrolase: DN752_11995.
* dIDP <=> dITP. ATP + dIDP <=> ADP + dITP (R03530, EC 2.7.4.6). Catalysed by nucleoside-diphosphate kinase: DN752_10635.
* dITP => 2'-Deoxyinosine 5'-phosphate. dITP + H2O <=> 2'-Deoxyinosine 5'-phosphate + Diphosphate (R03531, EC 3.6.1.66). Catalysed by XTP/dITP diphosphohydrolase: DN752_11995.
* 3'-AMP => Adenosine. 3'-AMP + H2O <=> Adenosine + Orthophosphate (R01562, EC 3.1.3.6). Catalysed by 5'/3'-nucleotidase: surE, DN752_23930.
* Guanosine 3'-phosphate => Guanosine. Guanosine 3'-phosphate + H2O <=> Guanosine + Orthophosphate (R02148, EC 3.1.3.6). Catalysed by 5'/3'-nucleotidase: surE, DN752_23930.
* Sulfate => Adenylyl sulfate. ATP + Sulfate <=> Diphosphate + Adenylyl sulfate (R00529, EC 2.7.7.4). Catalysed by sulfate adenylyltransferase subunit 1: DN752_10705; sulfate adenylyltransferase subunit 2: DN752_10700.
* Adenylyl sulfate => 3'-Phosphoadenylyl sulfate. ATP + Adenylyl sulfate <=> ADP + 3'-Phosphoadenylyl sulfate (R00509, EC 2.7.1.25). Catalysed by adenylylsulfate kinase: cysC (DN752_19010).

[Compounds on the reference map, across all species]
ATP; ADP; CO2; Ammonia; AMP; GDP; Glycine; DNA; GTP; RNA; Glyoxylate; 3'-Phosphoadenylyl sulfate; Adenosine 3',5'-bisphosphate; Sulfate; L-Glutamine; ITP; Urea; IDP; D-Ribose 5-phosphate; 5-Phospho-alpha-D-ribose 1-diphosphate; IMP; dATP; GMP; Adenine; Carbamoyl phosphate; dADP; Oxalate; Adenosine; Adenylyl sulfate; Guanine; Hypoxanthine; dGTP; HCO3-; Inosine; ADP-ribose; Deoxyguanosine; dAMP; dGDP; dGMP; Urate; Xanthine; Guanosine; Allantoate; Deoxyadenosine; 3',5'-Cyclic AMP; (S)-Ureidoglycolate; alpha-D-Ribose 1-phosphate; Xanthosine 5'-phosphate; XTP; Oxalureate; 3',5'-Cyclic GMP; Guanosine 3',5'-bis(diphosphate); P1,P4-Bis(5'-adenosyl)tetraphosphate; P1,P4-Bis(5'-guanosyl) tetraphosphate; dIDP; dITP; 3'-AMP; Oxamate; Xanthosine; (S)-Ureidoglycine; (R)(-)-Allantoin; (S)-Allantoin; 2',3'-Cyclic AMP; N-Formiminoglycine; 5-Phosphoribosylamine; Aminoimidazole ribotide; Adenosine tetraphosphate; Inosine 5'-tetraphosphate; N6-(1,2-Dicarboxyethyl)-AMP; 5'-Phosphoribosylglycinamide; 5-Amino-4-imidazolecarboxyamide; 5'-Phosphoribosyl-N-formylglycinamide; P1,P4-Bis(5'-xanthosyl) tetraphosphate; Guanosine 3'-diphosphate 5'-triphosphate; 2-(Formamido)-N1-(5'-phosphoribosyl)acetamidine; 1-(5'-Phosphoribosyl)-5-amino-4-imidazolecarboxamide; 1-(5'-Phosphoribosyl)-5-formamido-4-imidazolecarboxamide; 1-(5-Phospho-D-ribosyl)-5-amino-4-imidazolecarboxylate; 1-(5'-Phosphoribosyl)-5-amino-4-(N-succinocarboxamide)-imidazole; 5-Aminoimidazole; Deoxyinosine; Urate-3-ribonucleoside; 5-Ureido-4-imidazole carboxylate; 5-Amino-4-imidazole carboxylate; Acetyl adenylate; Guanosine 3'-phosphate; 2',3'-Cyclic GMP; Imidazolone; 2'-Deoxyinosine 5'-phosphate; P1,P3-Bis(5'-adenosyl) triphosphate; 5'-Benzoylphosphoadenosine; 5'-Butyrylphosphoinosine; 5-Hydroxyisourate; 5-Hydroxy-2-oxo-4-ureido-2,5-dihydro-1H-imidazole-5-carboxylate; 5-Carboxyamino-1-(5-phospho-D-ribosyl)imidazole; N6-Succino-2-amino-2'-deoxyadenylate; dZMP; dZDP; dZTP; 8-Hydroxyadenine; 2,8-Dihydroxyadenine

[Modules complete in this genome]
* De novo purine biosynthesis, PRPP + glutamine => IMP (M00048)
* Adenine ribonucleotide biosynthesis, IMP => ADP,ATP (M00049)
* Guanine ribonucleotide biosynthesis, IMP => GDP,GTP (M00050)
* Deoxyribonucleotide biosynthesis, ADP/GDP/CDP/UDP => dATP/dGTP/dCTP/dUTP (M00053)
* PRPP biosynthesis, ribose-5P => PRPP (M00005)

[Related pathways]
* Pentose phosphate pathway; Arginine biosynthesis; Alanine, aspartate and glutamate metabolism; Glycine, serine and threonine metabolism; Histidine metabolism; Glyoxylate and dicarboxylate metabolism; Thiamine metabolism; Riboflavin metabolism; Folate biosynthesis
